Formaldehyde degradation in Paraburkholderia franconis

Class: One-carbon metabolism. Proteins placed by automatic annotation (unreviewed entries).

Sub-pathway: formate from formaldehyde (H(4)MPT route)
Step 3 of 5: methenyltetrahydromethanopterin cyclohydrolase (EC 3.5.4.27). Genes: mch (GCT13_14160, A0A7X1NAP7), mch (GCT13_25900, A0A7X1NE08)
  5,10-methenyl-5,6,7,8-tetrahydromethanopterin + H2O = N(5)-formyl-5,6,7,8-tetrahydromethanopterin + H(+) [RHEA:19053]
Step 4 of 5: formylmethanofuran--tetrahydromethanopterin N-formyltransferase (EC 2.3.1.101). Genes: fhcD (GCT13_14095, A0A7X1NA01), fhcD (GCT13_26015, A0A7X1TI97)
  N-formylmethanofuran + 5,6,7,8-tetrahydromethanopterin + H(+) = N(5)-formyl-5,6,7,8-tetrahydromethanopterin + methanofuran [RHEA:18061]
